External stimuli response > symbiont > symbiosis signalling pathway > CCaMK-IPD3 kinase complex > component CCaMK
Digitaria exilis, MapMan bin assignment (PLAZA 5.0)

Identifier: 26.10.1.5.1
Parent bin: External stimuli response > symbiont > symbiosis signalling pathway > CCaMK-IPD3 kinase complex

Genes assigned to this bin (2):
- Dexi3A01G0020420
- Dexi3B01G0020940
